A KEGG organism pathway
Organism: Leptinotarsa decemlineata (Colorado potato beetle) (Eukaryotes > Animals > Insects > Coleoptera)
Projected from a reference pathway through KEGG orthologs, so not all of it need apply to this organism.

Interactions and regulation (reference wiring, genes placed by orthology):
* Key: -> activation, -| inhibition, => induced expression, =| repressed expression, --- binding, -+- dissociation, ..> indirect effect, -/- lost interaction, ... state change.
* 111511636 [MMAB] -> Cob(II)alamin (binding/association)
* Cob(II)alamin --- 111504887 [MMADHC]
* Cob(II)alamin -> 111504887 [MMADHC] (binding/association)
* 111504887 [MMADHC] ... Cob(II)alamin

Genes:
* 111504887: methylmalonic aciduria and homocystinuria type D homolog, mitochondrial-like [K26006]
* 111511636: cob(I)yrinic acid a,c-diamide adenosyltransferase, mitochondrial-like isoform X1 [K00798; EC 2.5.1.17]
* 111508247: peroxiredoxin 1-like [K13279; EC 1.11.1.24]

The pathway described above: Cobalamin transport and metabolism - Leptinotarsa decemlineata (Colorado potato beetle)
KEGG pathway ldc04980
Class: Organismal Systems > Digestive system
